5-phospho-alpha-D-ribose 1-diphosphate biosynthesis in Bifidobacterium ruminantium

Class: Metabolic intermediate biosynthesis. Proteins placed by automatic annotation (unreviewed entries).

Sub-pathway: 5-phospho-alpha-D-ribose 1-diphosphate from D-ribose 5-phosphate (route I)
Step 1 of 1: ribose-phosphate diphosphokinase (EC 2.7.6.1). Genes: prs (BRUM_1480, A0A087CRZ1), prs (BRUM_1077, A0A087D2V7)
  D-ribose 5-phosphate + ATP = 5-phospho-alpha-D-ribose 1-diphosphate + AMP + H(+) [RHEA:15609]
